PpGpp biosynthesis in Micromonospora sagamiensis

Class: Purine metabolism. Proteins placed by automatic annotation (unreviewed entries).

Sub-pathway: ppGpp from GTP
Step 1 of 2: GTP diphosphokinase (EC 2.7.6.5). Genes: JD81_03612 (A0A562WIR1)
  GTP + ATP = guanosine 3'-diphosphate 5'-triphosphate + AMP [RHEA:22088]
